Organism: Chryseomicrobium excrementi. Proteins placed by automatic annotation (unreviewed entries).

Sub-pathway: D-ribose 5-phosphate from beta-D-ribopyranose
Step 1 of 2: D-ribose pyranase (EC 5.4.99.62). Genes: rbsD (CQS04_07585, A0A2M9F0L7)
  beta-D-ribopyranose = beta-D-ribofuranose [RHEA:25432]
Step 2 of 2: ribokinase (EC 2.7.1.15). Genes: rbsK (CQS04_07580, A0A2M9F0M3)
  D-ribose + ATP = D-ribose 5-phosphate + ADP + H(+) [RHEA:13697]

Pathway: D-ribose degradation (carbohydrate metabolism) in Chryseomicrobium excrementi.
